Organism: Gossypium hirsutum
Source: MapMan bin assignment (PLAZA 5.0)

Genes assigned to this bin (9):
Gohir.A12G247600, Gohir.D08G113200, Gohir.D12G248300, Gohir.D07G122400, Gohir.A07G118000, Gohir.A09G107550, Gohir.D09G104400, Gohir.D09G181000, Gohir.A09G186000

MapMan bin: Vesicle trafficking > endocytic trafficking > Retromer-mediated protein recycling > Retromer complex > component VPS26
Identifier: 22.4.2.1.3
Parent bin: Vesicle trafficking > endocytic trafficking > Retromer-mediated protein recycling > Retromer complex
